Reactions without an EC number in the metabolic network bigg_iSDY_1059 of Shigella dysenteriae serotype 1 (strain Sd197) (part 1 of 3)

- H(+) (translocated) <=> H(+) [periplasmic space]
- H(+) (translocated) <=> H(+) [extracellular region]
- H(+) (translocated) <=> H(+) [cytoplasm]
- Galactosyltransferase I LPS R1 core synthesis (GALR1TRA1): UDP-alpha-D-galactose + R1 glucosyl glucosyl glucosyl inner core oligosaccharide lipid A => UDP + R1 galactosyl glucosyl glucosyl glucosyl inner core oligosaccharide lipid A [cytoplasm]. Genes: SDY_4058
- Galactosyltransferase II LPS R1 core synthesis (GALR1TRA2): UDP-alpha-D-galactose + R1 galactosyl glucosyl glucosyl glucosyl inner core oligosaccharide lipid A => UDP + Core oligosaccharide lipid A [cytoplasm]. Genes: SDY_4056
- Galactosyltransferase I LPS R1 core synthesis (GALR1TRB1): UDP-alpha-D-galactose + R1 glucosyl glucosyl glucosyl inner core oligosaccharide lipid A with laurate => UDP + R1 galactosyl glucosyl glucosyl glucosyl inner core oligosaccharide lipid A with laurate [cytoplasm]. Genes: SDY_4058
- Galactosyltransferase II LPS R1 core synthesis (GALR1TRB2): UDP-alpha-D-galactose + R1 galactosyl glucosyl glucosyl glucosyl inner core oligosaccharide lipid A with laurate => UDP + Core oligosaccharide lipid A with laurate [cytoplasm]. Genes: SDY_4056
- Glycolate oxidase (GLYCTO2): ubiquinone-8 + glycolate => ubiquinol-8 + glyoxylate [cytoplasm]
- Glycolate oxidase (GLYCTO4): 2-demethylmenaquinone-8 + glycolate => 2-demethylmenaquinol-8 + glyoxylate [cytoplasm]
- Hydrogen sulfide oxidation (H2SO): hydrogen sulfide + 2 O2 => H(+) + sulfate [cytoplasm]
- LPS heptose kinase II LPS core synthesis (HEPKB2): ATP + Heptosyl phospho heptosyl heptosyl kdo2 lipidA with laurate => ADP + R1 inner core oligosaccharide lipid A E coli with laurate [cytoplasm]. Genes: SDY_4057
- Heptosyltransferase III (LPS core synthesis) (HEPT3): ADP-L-glycero-beta-D-manno-heptose + phospho-heptosyl-heptosyl-Kdo2-lipidA => ADP + H(+) + inner core oligosaccharide-lipid A [cytoplasm]. Genes: SDY_4062
- ISC [2Fe-2S] regeneration (I2FE2SR): IscS with bound sulfur + IscU scaffold protein + [2Fe-1S] desulfurated iron-sulfur cluster => IscS sulfur acceptor protein + IscU with bound [2Fe-2S] cluster [cytoplasm]. Genes: SDY_2726 and SDY_2725
- ISC [2Fe-2S] Synthesis (I2FE2SS): FADH2 + 2 Fe(2+) + 2 IscS with bound sulfur + IscU scaffold protein => FAD + 2 IscS sulfur acceptor protein + IscU with bound [2Fe-2S] cluster [cytoplasm]. Genes: SDY_3938 and SDY_2726 and SDY_2725
- ISC [2Fe-2S] Synthesis II (I2FE2SS2): FADH2 + 2 Fe(2+) + 2 IscS with bound sulfur + IscU with bound [2Fe-2S] cluster => FAD + 2 IscS sulfur acceptor protein + IscU with two bound [2Fe-2S] clusters [cytoplasm]. Genes: SDY_3938 and SDY_2726 and SDY_2725
- ISC [2Fe-2S] Transfer (I2FE2ST): IscU with bound [2Fe-2S] cluster => [2Fe-2S](2+) + IscU scaffold protein [cytoplasm]. Genes: SDY_2724 and SDY_2725
- ISC [4Fe-4S] Reduction (I4FE4SR): FADH2 + IscU with two bound [2Fe-2S] clusters => FAD + IscU with bound [4Fe-4S] cluster [cytoplasm]. Genes: SDY_2725
- ISC [4Fe-4S] Transfer (I4FE4ST): IscU with bound [4Fe-4S] cluster => [4Fe-4S](2+) cluster + IscU scaffold protein [cytoplasm]. Genes: SDY_2724 and SDY_2725
- ISC Cysteine desulfuration (ICYSDS): IscS sulfur acceptor protein + L-cysteine => L-alanine + IscS with bound sulfur [cytoplasm]. Genes: SDY_2726
- Core oligosaccharide lipid A:hexadecanoate transferase (n-C16:0) (extracellular membrane) (LIPAHT2ex): hexadecanoate + Core oligosaccharide lipid A => hepta-acylated core oligosaccharide lipid A + 3 H(+) + H2O [extracellular region]. Genes: SDY_0545
- Lipoyl-adenylate protein ligase (LIPAMPL): Lipoyl-AMP => AMP + Lipoate (protein bound) [cytoplasm]. Genes: SDY_4647
- Lipoyl(octanoyl) transferase (LIPOCT): Octanoyl-ACP (n-C8:0ACP) => acyl carrier protein + Octanoate (protein bound) [cytoplasm]. Genes: SDY_0552
- Lipoate synthase (LIPOS): 2 S-adenosyl-L-methionine + NAD(+) + [4Fe-4S](2+) cluster + Octanoate (protein bound) => 2 5'-deoxyadenosine + [2Fe-2S](2+) + NADH + 2 Fe(2+) + Lipoate (protein bound) + 2 L-methionine [cytoplasm]. Genes: SDY_0550
- Lysophospholipase L1 (2-acylglycerophosphotidate, n-C16:1) (periplasm) (LPLIPAL1A161pp): 1-hexadec-9-enoyl-sn-glycerol 3-phosphate + H2O => (9Z)-hexadecenoate + sn-glycerol 3-phosphate [periplasmic space]. Genes: SDY_0404
- Lysophospholipase L1 (2-acylglycerophosphotidate, n-C18:1) (periplasm) (LPLIPAL1A181pp): 1-(11E-octadecenoyl)-sn-glycero-3-phosphate + H2O => (9Z)-octadecenoate + sn-glycerol 3-phosphate + H(+) [periplasmic space]. Genes: SDY_0404
- Lysophospholipase L1 (2-acylglycerophosphoethanolamine, n-C12:0) (periplasm) (LPLIPAL1E120pp): PE(12:0/0:0) + H2O => glycerophosphatidylethanolamine + H(+) + dodecanoate [periplasmic space]. Genes: SDY_0404
- Lysophospholipase L1 (2-acylglycerophosphoethanolamine, n-C14:0) (periplasm) (LPLIPAL1E140pp): 1-tetradecanoyl-sn-glycero-3-phosphoethanolamine + H2O => glycerophosphatidylethanolamine + H(+) + tetradecanoate [periplasmic space]. Genes: SDY_0404
- Lysophospholipase L1 (2-acylglycerophosphoethanolamine, n-C14:1) (periplasm) (LPLIPAL1E141pp): 1-Acyl-sn-glycero-3-phosphoethanolamine (n-C14:1) + H2O => (9E)-tetradecenoic acid + glycerophosphatidylethanolamine + H(+) [periplasmic space]. Genes: SDY_0404
- Lysophospholipase L1 (2-acylglycerophosphoethanolamine, n-C16:0) (periplasm) (LPLIPAL1E160pp): 1-hexadecanoyl-sn-glycero-3-phosphoethanolamine + H2O => hexadecanoate + glycerophosphatidylethanolamine + H(+) [periplasmic space]. Genes: SDY_0404
- Lysophospholipase L1 (2-acylglycerophosphoethanolamine, n-C16:1) (periplasm) (LPLIPAL1E161pp): a 1-acyl-sn-glycero-3-phosphoethanolamine (n-C16:1) + H2O => (9Z)-hexadecenoate + glycerophosphatidylethanolamine + H(+) [periplasmic space]. Genes: SDY_0404
- Lysophospholipase L1 (2-acylglycerophosphoethanolamine, n-C18:1) (periplasm) (LPLIPAL1E181pp): 1-Oleoylglycerophosphoethanolamine (Delta 9) + H2O => glycerophosphatidylethanolamine + (9Z)-octadecenoate + H(+) [periplasmic space]. Genes: SDY_0404
- Lysophospholipase L1 (2-acylglycerophosphoglycerol, n-C14:0) (periplasm) (LPLIPAL1G140pp): 1-tetradecanoyl-sn-glycero-3-phospho-(1'-sn-glycerol) + H2O => sn-glycero-3-phospho-(1'-rac-glycerol) + H(+) + tetradecanoate [periplasmic space]. Genes: SDY_0404
- Lysophospholipase L1 (2-acylglycerophosphoglycerol, n-C14:1) (periplasm) (LPLIPAL1G141pp): 1-Acyl-sn-glycero-3-phosphoglycerol (n-C14:1) + H2O => sn-glycero-3-phospho-(1'-rac-glycerol) + (9E)-tetradecenoic acid + H(+) [periplasmic space]. Genes: SDY_0404
- Lysophospholipase L1 (2-acylglycerophosphoglycerol, n-C16:0) (periplasm) (LPLIPAL1G160pp): 1-hexadecanoyl-sn-glycero-3-phospho-(1'-sn-glycerol) + H2O => hexadecanoate + sn-glycero-3-phospho-(1'-rac-glycerol) + H(+) [periplasmic space]. Genes: SDY_0404
- Lysophospholipase L1 (2-acylglycerophosphoglycerol, n-C16:1) (periplasm) (LPLIPAL1G161pp): PG(16:1(9Z)/0:0) + H2O => sn-glycero-3-phospho-(1'-rac-glycerol) + (9Z)-hexadecenoate + 2 H(+) [periplasmic space]. Genes: SDY_0404
- Lysophospholipase L1 (2-acylglycerophosphoglycerol, n-C18:0) (periplasm) (LPLIPAL1G180pp): 1-octadecanoyl-sn-glycero-3-phospho-(1'-sn-glycerol) + H2O => sn-glycero-3-phospho-(1'-rac-glycerol) + H(+) + octadecanoate [periplasmic space]. Genes: SDY_0404
- Lysophospholipase L1 (2-acylglycerophosphoglycerol, n-C18:1) (periplasm) (LPLIPAL1G181pp): 1-Acyl-sn-glycero-3-phosphoglycerol (n-C18:1) + H2O => sn-glycero-3-phospho-(1'-rac-glycerol) + (9Z)-octadecenoate + H(+) [periplasmic space]. Genes: SDY_0404
- Lysophospholipase L2 (2-acylglycerophosphotidate, n-C16:1) (LPLIPAL2A161): 2-hexadec-9-enoyl-sn-glycerol 3-phosphate + H2O => (9Z)-hexadecenoate + sn-glycerol 3-phosphate [cytoplasm]. Genes: SDY_3918
- Lysophospholipase L2 (2-acylglycerophosphotidate, n-C18:1) (LPLIPAL2A181): 2-octadec-11-enoyl-sn-glycerol 3-phosphate + H2O => (9Z)-octadecenoate + sn-glycerol 3-phosphate [cytoplasm]. Genes: SDY_3918
- Lysophospholipase L2 (acyltransferase, 2-acyl-glycerophosphoethanolamine, n-C12:0) (LPLIPAL2ATE120): dilauroyl phosphatidylglycerol + 2-dodecanoyl-sn-glycero-3-phosphoethanolamine => glycerophosphatidylethanolamine + Acyl phosphatidylglycerol (n-C12:0) + H(+) [cytoplasm]. Genes: SDY_3918
- Lysophospholipase L2 (acyltransferase, 2-acyl-glycerophosphoethanolamine, n-C14:0) (LPLIPAL2ATE140): Phosphatidylglycerol (ditetradecanoyl, n-C14:0) + PE(0:0/14:0) => glycerophosphatidylethanolamine + Acyl phosphatidylglycerol (n-C14:0) [cytoplasm]. Genes: SDY_3918
- Lysophospholipase L2 (acyltransferase, 2-acyl-glycerophosphoethanolamine, n-C14:1) (LPLIPAL2ATE141): 2-Acyl-sn-glycero-3-phosphoethanolamine (n-C14:1) + Phosphatidylglycerol (ditetradec-7-enoyl, n-C14:1) => glycerophosphatidylethanolamine + Acyl phosphatidylglycerol (n-C14:1) [cytoplasm]. Genes: SDY_3918
- Lysophospholipase L2 (acyltransferase, 2-acyl-glycerophosphoethanolamine, n-C16:0) (LPLIPAL2ATE160): dipalmitoyl phosphatidylglycerol + 2-hexadecanoyl-sn-glycero-3-phosphoethanolamine => glycerophosphatidylethanolamine + Acyl phosphatidylglycerol (n-C16:0) + H(+) [cytoplasm]. Genes: SDY_3918
- Lysophospholipase L2 (acyltransferase, 2-acyl-glycerophosphoethanolamine, n-C16:1) (LPLIPAL2ATE161): 2-Acyl-sn-glycero-3-phosphoethanolamine (n-C16:1) + Phosphatidylglycerol (dihexadec-9-enoyl, n-C16:1) => glycerophosphatidylethanolamine + Acyl phosphatidylglycerol (n-C16:1) [cytoplasm]. Genes: SDY_3918
- Lysophospholipase L2 (acyltransferase, 2-acyl-glycerophosphoethanolamine, n-C18:0) (LPLIPAL2ATE180): distearoyl phosphatidylglycerol + 2-octadecanoyl-sn-glycero-3-phosphoethanolamine zwitterion => glycerophosphatidylethanolamine + Acyl phosphatidylglycerol (n-C18:0) + H(+) [cytoplasm]. Genes: SDY_3918
- Lysophospholipase L2 (acyltransferase, 2-acyl-glycerophosphoethanolamine, n-C18:1) (LPLIPAL2ATE181): 2-Acyl-sn-glycero-3-phosphoethanolamine (n-C18:1) + Phosphatidylglycerol (dioctadec-11-enoyl, n-C18:1) => glycerophosphatidylethanolamine + Acyl phosphatidylglycerol (n-C18:1) [cytoplasm]. Genes: SDY_3918
- Lysophospholipase L2 (acyltransferase, 2-acyl-glycerophosphoglycerol, n-C12:0) (LPLIPAL2ATG120): dilauroyl phosphatidylglycerol + 2-Acyl-sn-glycero-3-phosphoglycerol (n-C12:0) => sn-glycero-3-phospho-(1'-rac-glycerol) + Acyl phosphatidylglycerol (n-C12:0) [cytoplasm]. Genes: SDY_3918
- Lysophospholipase L2 (acyltransferase, 2-acyl-glycerophosphoglycerol, n-C14:0) (LPLIPAL2ATG140): 2-tetradecanoyl-sn-glycero-3-phospho-(1'-sn-glycerol) + Phosphatidylglycerol (ditetradecanoyl, n-C14:0) => sn-glycero-3-phospho-(1'-rac-glycerol) + Acyl phosphatidylglycerol (n-C14:0) [cytoplasm]. Genes: SDY_3918
- Lysophospholipase L2 (acyltransferase, 2-acyl-glycerophosphoglycerol, n-C14:1) (LPLIPAL2ATG141): Phosphatidylglycerol (ditetradec-7-enoyl, n-C14:1) + 2-Acyl-sn-glycero-3-phosphoglycerol (n-C14:1) => sn-glycero-3-phospho-(1'-rac-glycerol) + Acyl phosphatidylglycerol (n-C14:1) [cytoplasm]. Genes: SDY_3918
- Lysophospholipase L2 (acyltransferase, 2-acyl-glycerophosphoglycerol, n-C16:0) (LPLIPAL2ATG160): 2-hexadecanoyl-sn-glycero-3-phospho-(1'-sn-glycerol) + dipalmitoyl phosphatidylglycerol => sn-glycero-3-phospho-(1'-rac-glycerol) + Acyl phosphatidylglycerol (n-C16:0) [cytoplasm]. Genes: SDY_3918
- Lysophospholipase L2 (acyltransferase, 2-acyl-glycerophosphoglycerol, n-C16:1) (LPLIPAL2ATG161): 2-Acyl-sn-glycero-3-phosphoglycerol (n-C16:1) + Phosphatidylglycerol (dihexadec-9-enoyl, n-C16:1) => sn-glycero-3-phospho-(1'-rac-glycerol) + Acyl phosphatidylglycerol (n-C16:1) [cytoplasm]. Genes: SDY_3918
- Lysophospholipase L2 (acyltransferase, 2-acyl-glycerophosphoglycerol, n-C18:0) (LPLIPAL2ATG180): distearoyl phosphatidylglycerol + 2-Acyl-sn-glycero-3-phosphoglycerol (n-C18:0) => sn-glycero-3-phospho-(1'-rac-glycerol) + Acyl phosphatidylglycerol (n-C18:0) [cytoplasm]. Genes: SDY_3918
- Lysophospholipase L2 (acyltransferase, 2-acyl-glycerophosphoglycerol, n-C18:1) (LPLIPAL2ATG181): 2-Acyl-sn-glycero-3-phosphoglycerol (n-C18:1) + Phosphatidylglycerol (dioctadec-11-enoyl, n-C18:1) => sn-glycero-3-phospho-(1'-rac-glycerol) + Acyl phosphatidylglycerol (n-C18:1) [cytoplasm]. Genes: SDY_3918
- Lysophospholipase L2 (2-acylglycerophosphoethanolamine, n-C12:0) (LPLIPAL2E120): 2-dodecanoyl-sn-glycero-3-phosphoethanolamine + H2O => glycerophosphatidylethanolamine + H(+) + dodecanoate [cytoplasm]. Genes: SDY_3918
- Lysophospholipase L2 (2-acylglycerophosphoethanolamine, n-C14:0) (LPLIPAL2E140): PE(0:0/14:0) + H2O => glycerophosphatidylethanolamine + H(+) + tetradecanoate [cytoplasm]. Genes: SDY_3918
- Lysophospholipase L2 (2-acylglycerophosphoethanolamine, n-C14:1) (LPLIPAL2E141): 2-Acyl-sn-glycero-3-phosphoethanolamine (n-C14:1) + H2O => (9E)-tetradecenoic acid + glycerophosphatidylethanolamine + H(+) [cytoplasm]. Genes: SDY_3918
- Lysophospholipase L2 (2-acylglycerophosphoethanolamine, n-C16:1) (LPLIPAL2E161): 2-Acyl-sn-glycero-3-phosphoethanolamine (n-C16:1) + H2O => (9Z)-hexadecenoate + glycerophosphatidylethanolamine [cytoplasm]. Genes: SDY_3918
- Lysophospholipase L2 (2-acylglycerophosphoethanolamine, n-C18:1) (LPLIPAL2E181): 2-Acyl-sn-glycero-3-phosphoethanolamine (n-C18:1) + H2O => glycerophosphatidylethanolamine + (9Z)-octadecenoate + H(+) [cytoplasm]. Genes: SDY_3918
- Lysophospholipase L2 (2-acylglycerophosphoglycerol, n-C12:0) (LPLIPAL2G120): 2-Acyl-sn-glycero-3-phosphoglycerol (n-C12:0) + H2O => sn-glycero-3-phospho-(1'-rac-glycerol) + dodecanoate [cytoplasm]. Genes: SDY_3918
- Lysophospholipase L2 (2-acylglycerophosphoglycerol, n-C14:0) (LPLIPAL2G140): 2-tetradecanoyl-sn-glycero-3-phospho-(1'-sn-glycerol) + H2O => sn-glycero-3-phospho-(1'-rac-glycerol) + tetradecanoate [cytoplasm]. Genes: SDY_3918
- Lysophospholipase L2 (2-acylglycerophosphoglycerol, n-C14:1) (LPLIPAL2G141): 2-Acyl-sn-glycero-3-phosphoglycerol (n-C14:1) + H2O => sn-glycero-3-phospho-(1'-rac-glycerol) + (9E)-tetradecenoic acid + H(+) [cytoplasm]. Genes: SDY_3918
- Lysophospholipase L2 (2-acylglycerophosphoglycerol, n-C16:0) (LPLIPAL2G160): 2-hexadecanoyl-sn-glycero-3-phospho-(1'-sn-glycerol) + H2O => hexadecanoate + sn-glycero-3-phospho-(1'-rac-glycerol) [cytoplasm]. Genes: SDY_3918
- Lysophospholipase L2 (2-acylglycerophosphoglycerol, n-C16:1) (LPLIPAL2G161): 2-Acyl-sn-glycero-3-phosphoglycerol (n-C16:1) + H2O => sn-glycero-3-phospho-(1'-rac-glycerol) + (9Z)-hexadecenoate [cytoplasm]. Genes: SDY_3918
- Lysophospholipase L2 (2-acylglycerophosphoglycerol, n-C18:0) (LPLIPAL2G180): 2-Acyl-sn-glycero-3-phosphoglycerol (n-C18:0) + H2O => sn-glycero-3-phospho-(1'-rac-glycerol) + octadecanoate [cytoplasm]. Genes: SDY_3918
- Lysophospholipase L2 (2-acylglycerophosphoglycerol, n-C18:1) (LPLIPAL2G181): 2-Acyl-sn-glycero-3-phosphoglycerol (n-C18:1) + H2O => sn-glycero-3-phospho-(1'-rac-glycerol) + (9Z)-octadecenoate + H(+) [cytoplasm]. Genes: SDY_3918
- 2C-methyl-D-erythritol 2,4 cyclodiphosphate dehydratase (MECDPDH5): 2-C-methyl-D-erythritol 2,4-cyclic diphosphate + 2 NADH => 2 NAD(+) + 1-hydroxy-2-methyl-2-(E)-butenyl 4-diphosphate + H2O [cytoplasm]. Genes: (SDY_2711 and SDY_3187) or (SDY_2711 and SDY_0624)
- MoaD sulfuration (nadh, assumed) (MOADSUx): NADH + IscS with bound sulfur + MoaD Protein with bound AMP => NAD(+) + AMP + IscS sulfur acceptor protein + MoaD Protein with thiocarboxylate [cytoplasm]. Genes: SDY_2726 and SDY_0822
- Molybdopterin synthase sulfurylase (MPTSS): ATP + MoaD Protein with carboxylate => diphosphate + MoaD Protein with bound AMP [cytoplasm]. Genes: SDY_0761
- N-acetylornithine deacetylase (NACODA): N-acetyl-L-glutamate 5-semialdehyde + H2O => L-glutamate 5-semialdehyde + acetate [cytoplasm]. Genes: SDY_3792
- Octanoate non-lipoylated apo domain ligase (OCTNLL): ATP + octanoate => diphosphate + AMP + Octanoate (protein bound) [cytoplasm]. Genes: SDY_4647
- 3-Oxo-glutaryl-[ACP] methyl ester reductase (OGMEACPR): NADPH + 3-Oxo-glutaryl-[acyl-carrier protein] methyl ester => NADP(+) + 3-Hydroxyglutaryl-[acyl-carrier protein] methyl ester [cytoplasm]. Genes: SDY_2057
- 3-Oxo-glutaryl-[ACP] methyl ester synthase (OGMEACPS): malonyl-CoA methyl ester + carboxyacetyl-[acyl-carrier protein] => CoA + CO2 + 3-Oxo-glutaryl-[acyl-carrier protein] methyl ester [cytoplasm]. Genes: SDY_2059
- 3-Oxo-pimeloyl-[ACP] methyl ester reductase (OPMEACPR): NADPH + 3-Oxo-pimeloyl-[acyl-carrier protein] methyl ester => NADP(+) + 3-Hydroxypimeloyl-[acyl-carrier protein] methyl ester [cytoplasm]. Genes: SDY_2057
- 3-Oxo-pimeloyl-[ACP] methyl ester synthase (OPMEACPS): Glutaryl-[acyl-carrier protein] methyl ester + carboxyacetyl-[acyl-carrier protein] => acyl carrier protein + CO2 + 3-Oxo-pimeloyl-[acyl-carrier protein] methyl ester [cytoplasm]. Genes: SDY_2522
- Phosphatidate phosphatase (periplasmic, n-C14:0) (PAPA140pp): dimyristoyl phosphatidic acid + H2O => 1,2 ditetradecanoylglycerol + phosphate [periplasmic space]. Genes: SDY_1354
- Phosphatidate phosphatase (n-C14:0) (PAPA140): dimyristoyl phosphatidic acid + H2O => 1,2 ditetradecanoylglycerol + phosphate [cytoplasm]. Genes: SDY_1354
- Phosphatidate phosphatase (periplasmic, n-C18:0) (PAPA180pp): 3-(Phosphonooxy)-1,2-propanediyl dioctadecanoate + H2O => 2 H(+) + 1,2-dioctadecanoylglycerol + phosphate [periplasmic space]. Genes: SDY_1354
- Phosphatidate phosphatase (n-C18:0) (PAPA180): 3-(Phosphonooxy)-1,2-propanediyl dioctadecanoate + H2O => 2 H(+) + 1,2-dioctadecanoylglycerol + phosphate [cytoplasm]. Genes: SDY_1354
- Pyridoxine 5'-phosphate oxidase (anaerboic (PDX5PO2): NAD(+) + pyridoxine 5'-phosphate => NADH + pyridoxal 5'-phosphate + H(+) [cytoplasm]
- Pyridoxine 5'-phosphate synthase (PDX5PS): NAD(+) + 1-deoxy-D-xylulose 5-phosphate + 4-(phosphooxy)-L-threonine => NADH + CO2 + H(+) + pyridoxine 5'-phosphate + phosphate + 2 H2O [cytoplasm]. Genes: SDY_0077 and SDY_2805
- Phosphoethanolamine transferase (c-C16:1) (PETNT161pp): alpha-Kdo-(2->4)-alpha-Kdo-(2->6)-lipid A (E. coli) + Phosphatidylethanolamine (dihexadec-9enoyl, n-C16:1) => Phosphoethanolamine KDO(2)-lipid (A) + 1,2-Diacyl-sn-glycerol (dihexadec-9-enoyl, n-C16:1) [periplasmic space]. Genes: eptB
- Phosphoethanolamine transferase (c-C16:1) (PETNT181pp): Phosphatidylethanolamine (dioctadec-11-enoyl, n-C18:1) + alpha-Kdo-(2->4)-alpha-Kdo-(2->6)-lipid A (E. coli) => Phosphoethanolamine KDO(2)-lipid (A) + 1,2-Diacyl-sn-glycerol (dioctadec-11-enoyl, n-C18:1) [periplasmic space]. Genes: eptB
- Phosphatidylglycerol phosphate phosphatase (periplasm, n-C14:0) (PGPP140pp): Phosphatidylglycerophosphate (ditetradecanoyl, n-C14:0) + H2O => Phosphatidylglycerol (ditetradecanoyl, n-C14:0) + H(+) + phosphate [periplasmic space]. Genes: SDY_1354 or SDY_0316
- Phosphatidylglycerol phosphate phosphatase (n-C14:0) (PGPP140): Phosphatidylglycerophosphate (ditetradecanoyl, n-C14:0) + H2O => Phosphatidylglycerol (ditetradecanoyl, n-C14:0) + H(+) + phosphate [cytoplasm]. Genes: SDY_1354 or SDY_0316
- Phosphatidylglycerol phosphate phosphatase (periplasm, n-C14:1) (PGPP141pp): Phosphatidylglycerophosphate (ditetradec-7-enoyl, n-C14:1) + H2O => H(+) + Phosphatidylglycerol (ditetradec-7-enoyl, n-C14:1) + phosphate [periplasmic space]. Genes: SDY_1354 or SDY_0316
- Phosphatidylglycerol phosphate phosphatase (n-C14:1) (PGPP141): Phosphatidylglycerophosphate (ditetradec-7-enoyl, n-C14:1) + H2O => H(+) + Phosphatidylglycerol (ditetradec-7-enoyl, n-C14:1) + phosphate [cytoplasm]. Genes: SDY_1354 or SDY_0316
- Phosphatidylglycerol synthase (n-C14:0) (PGSA140): sn-glycerol 3-phosphate + CDP-1,2-ditetradecanoylglycerol => CMP + Phosphatidylglycerophosphate (ditetradecanoyl, n-C14:0) [cytoplasm]. Genes: SDY_1106
- Phosphatidylglycerol synthase (n-C14:1) (PGSA141): sn-glycerol 3-phosphate + CDP-1,2-ditetradec-7-enoylglycerol => CMP + Phosphatidylglycerophosphate (ditetradec-7-enoyl, n-C14:1) [cytoplasm]. Genes: SDY_1106
- Phospholipase A1 (phosphatidate, n-C16:1) (periplasm) (PLIPA1A161pp): 1,2-dihexadec-9-enoyl-sn-glycerol 3-phosphate + H2O => (9Z)-hexadecenoate + 2-hexadec-9-enoyl-sn-glycerol 3-phosphate [periplasmic space]. Genes: SDY_3922
- Phospholipase A1 (phosphatidate, n-C18:1) (periplasm) (PLIPA1A181pp): 1,2-dioctadec-11-enoyl-sn-glycerol 3-phosphate + H2O => (9Z)-octadecenoate + 2-octadec-11-enoyl-sn-glycerol 3-phosphate [periplasmic space]. Genes: SDY_3922
- Phospholipase A1 (phosphatidylethanolamine, n-C12:0) (periplasm) (PLIPA1E120pp): 1,2-didodecanoyl-sn-glycero-3-phosphoethanolamine + H2O => H(+) + 2-dodecanoyl-sn-glycero-3-phosphoethanolamine + dodecanoate [periplasmic space]. Genes: SDY_3922
- Phospholipase A1 (phosphatidylethanolamine, n-C14:0) (periplasm) (PLIPA1E140pp): Phosphatidylethanolamine (ditetradecanoyl, n-C14:0) + H2O => H(+) + tetradecanoate + PE(0:0/14:0) [periplasmic space]. Genes: SDY_3922
- Phospholipase A1 (phosphatidylethanolamine, n-C14:1) (periplasm) (PLIPA1E141pp): Phosphatidylethanolamine (ditetradec-7-enoyl, n-C14:1) + H2O => (9E)-tetradecenoic acid + 2-Acyl-sn-glycero-3-phosphoethanolamine (n-C14:1) + H(+) [periplasmic space]. Genes: SDY_3922
- Phospholipase A1 (phosphatidylethanolamine, n-C16:1) (periplasm) (PLIPA1E161pp): Phosphatidylethanolamine (dihexadec-9enoyl, n-C16:1) + H2O => (9Z)-hexadecenoate + 2-Acyl-sn-glycero-3-phosphoethanolamine (n-C16:1) [periplasmic space]. Genes: SDY_3922
- Phospholipase A1 (phosphatidylethanolamine, n-C18:1) (periplasm) (PLIPA1E181pp): Phosphatidylethanolamine (dioctadec-11-enoyl, n-C18:1) + H2O => (9Z)-octadecenoate + H(+) + 2-Acyl-sn-glycero-3-phosphoethanolamine (n-C18:1) [periplasmic space]. Genes: SDY_3922
- Phospholipase A1 (phosphatidylglycerol, n-C12:0) (periplasm) (PLIPA1G120pp): dilauroyl phosphatidylglycerol + H2O => 2-Acyl-sn-glycero-3-phosphoglycerol (n-C12:0) + dodecanoate [periplasmic space]. Genes: SDY_3922
- Phospholipase A1 (phosphatidylglycerol, n-C14:0) (periplasm) (PLIPA1G140pp): Phosphatidylglycerol (ditetradecanoyl, n-C14:0) + H2O => 2-tetradecanoyl-sn-glycero-3-phospho-(1'-sn-glycerol) + tetradecanoate [periplasmic space]. Genes: SDY_3922
- Phospholipase A1 (phosphatidylglycerol, n-C14:1) (periplasm) (PLIPA1G141pp): Phosphatidylglycerol (ditetradec-7-enoyl, n-C14:1) + H2O => (9E)-tetradecenoic acid + H(+) + 2-Acyl-sn-glycero-3-phosphoglycerol (n-C14:1) [periplasmic space]. Genes: SDY_3922
- Phospholipase A1 (phosphatidylglycerol, n-C16:0) (periplasm) (PLIPA1G160pp): dipalmitoyl phosphatidylglycerol + H2O => hexadecanoate + 2-hexadecanoyl-sn-glycero-3-phospho-(1'-sn-glycerol) [periplasmic space]. Genes: SDY_3922
- Phospholipase A1 (phosphatidylglycerol, n-C16:1) (periplasm) (PLIPA1G161pp): Phosphatidylglycerol (dihexadec-9-enoyl, n-C16:1) + H2O => (9Z)-hexadecenoate + 2-Acyl-sn-glycero-3-phosphoglycerol (n-C16:1) [periplasmic space]. Genes: SDY_3922
- Phospholipase A1 (phosphatidylglycerol, n-C18:0) (periplasm) (PLIPA1G180pp): distearoyl phosphatidylglycerol + H2O => octadecanoate + 2-Acyl-sn-glycero-3-phosphoglycerol (n-C18:0) [periplasmic space]. Genes: SDY_3922
- Phospholipase A1 (phosphatidylglycerol, n-C18:1) (periplasm) (PLIPA1G181pp): Phosphatidylglycerol (dioctadec-11-enoyl, n-C18:1) + H2O => (9Z)-octadecenoate + H(+) + 2-Acyl-sn-glycero-3-phosphoglycerol (n-C18:1) [periplasmic space]. Genes: SDY_3922
- Phospholipase A2 (phosphatidate, n-C16:1) (periplasm) (PLIPA2A161pp): 1,2-dihexadec-9-enoyl-sn-glycerol 3-phosphate + H2O => (9Z)-hexadecenoate + 1-hexadec-9-enoyl-sn-glycerol 3-phosphate [periplasmic space]. Genes: SDY_3922
- Phospholipase A2 (phosphatidate, n-C18:1) (periplasm) (PLIPA2A181pp): 1,2-dioctadec-11-enoyl-sn-glycerol 3-phosphate + H2O => (9Z)-octadecenoate + 1-(11E-octadecenoyl)-sn-glycero-3-phosphate + 2 H(+) [periplasmic space]. Genes: SDY_3922
- Phospholipase A2 (phosphatidylethanolamine, n-C12:0) (periplasm) (PLIPA2E120pp): 1,2-didodecanoyl-sn-glycero-3-phosphoethanolamine + H2O => PE(12:0/0:0) + H(+) + dodecanoate [periplasmic space]. Genes: SDY_3922
- Phospholipase A2 (phosphatidylethanolamine, n-C14:0) (periplasm) (PLIPA2E140pp): Phosphatidylethanolamine (ditetradecanoyl, n-C14:0) + H2O => 1-tetradecanoyl-sn-glycero-3-phosphoethanolamine + H(+) + tetradecanoate [periplasmic space]. Genes: SDY_3922
- Phospholipase A2 (phosphatidylethanolamine, n-C14:1) (periplasm) (PLIPA2E141pp): Phosphatidylethanolamine (ditetradec-7-enoyl, n-C14:1) + H2O => (9E)-tetradecenoic acid + H(+) + 1-Acyl-sn-glycero-3-phosphoethanolamine (n-C14:1) [periplasmic space]. Genes: SDY_3922
- Phospholipase A2 (phosphatidylethanolamine, n-C16:0) (periplasm) (PLIPA2E160pp): 1,2-dihexadecanoyl-sn-glycero-3-phosphoethanolamine + H2O => hexadecanoate + H(+) + 1-hexadecanoyl-sn-glycero-3-phosphoethanolamine [periplasmic space]. Genes: SDY_3922
- Phospholipase A2 (phosphatidylethanolamine, n-C16:1) (periplasm) (PLIPA2E161pp): Phosphatidylethanolamine (dihexadec-9enoyl, n-C16:1) + H2O => (9Z)-hexadecenoate + H(+) + a 1-acyl-sn-glycero-3-phosphoethanolamine (n-C16:1) [periplasmic space]. Genes: SDY_3922
- Phospholipase A2 (phosphatidylethanolamine, n-C18:1) (periplasm) (PLIPA2E181pp): Phosphatidylethanolamine (dioctadec-11-enoyl, n-C18:1) + H2O => (9Z)-octadecenoate + H(+) + 1-Oleoylglycerophosphoethanolamine (Delta 9) [periplasmic space]. Genes: SDY_3922
- Phospholipase A2 (phosphatidylglycerol, n-C12:0) (periplasm) (PLIPA2G120pp): dilauroyl phosphatidylglycerol + H2O => 1-dodecanoyl-sn-glycero-3-phospho-(1'-sn-glycerol) + H(+) + dodecanoate [periplasmic space]. Genes: SDY_3922
- Phospholipase A2 (phosphatidylglycerol, n-C14:0) (periplasm) (PLIPA2G140pp): Phosphatidylglycerol (ditetradecanoyl, n-C14:0) + H2O => 1-tetradecanoyl-sn-glycero-3-phospho-(1'-sn-glycerol) + H(+) + tetradecanoate [periplasmic space]. Genes: SDY_3922
- Phospholipase A2 (phosphatidylglycerol, n-C14:1) (periplasm) (PLIPA2G141pp): Phosphatidylglycerol (ditetradec-7-enoyl, n-C14:1) + H2O => (9E)-tetradecenoic acid + H(+) + 1-Acyl-sn-glycero-3-phosphoglycerol (n-C14:1) [periplasmic space]. Genes: SDY_3922
- Phospholipase A2 (phosphatidylglycerol, n-C16:0) (periplasm) (PLIPA2G160pp): dipalmitoyl phosphatidylglycerol + H2O => hexadecanoate + 2 H(+) + 1-hexadecanoyl-sn-glycero-3-phospho-(1'-sn-glycerol) [periplasmic space]. Genes: SDY_3922
- Phospholipase A2 (phosphatidylglycerol, n-C16:1) (periplasm) (PLIPA2G161pp): Phosphatidylglycerol (dihexadec-9-enoyl, n-C16:1) + H2O => (9Z)-hexadecenoate + PG(16:1(9Z)/0:0) [periplasmic space]. Genes: SDY_3922
